7,8-dihydroneopterin triphosphate biosynthesis in Daedalea quercina L-15889

Class: Cofactor biosynthesis. Proteins placed by automatic annotation (unreviewed entries).

Other members. Genes: DAEQUDRAFT_706967 (A0A165S6L4)
